Dimethylallyl diphosphate biosynthesis in Ampelomyces quisqualis

Class: Isoprenoid biosynthesis. Proteins placed by automatic annotation (unreviewed entries).

Sub-pathway: dimethylallyl diphosphate from isopentenyl diphosphate
Step 1 of 1: isopentenyl-diphosphate Delta-isomerase (EC 5.3.3.2). Genes: BDU57DRAFT_148325 (A0A6A5QV24)
  isopentenyl diphosphate = dimethylallyl diphosphate [RHEA:23284]
